Isopentenyl diphosphate biosynthesis via mevalonate pathway in Dasyornis broadbenti

Class: Isoprenoid biosynthesis. Proteins placed by automatic annotation (unreviewed entries).

Sub-pathway: isopentenyl diphosphate from (R)-mevalonate
Step 1 of 3: mevalonate kinase (EC 2.7.1.36). Genes: Mvk (DASBRO_R00438, A0A7K6I8L2)
  (R)-mevalonate + ATP = (R)-5-phosphomevalonate + ADP + H(+) [RHEA:17065]

Not placed at a step:
Other members. Genes: Pmvk (DASBRO_R10496, A0A7K6HS18)
